One subsystem of EMBL GEMs Hugenholtzia roseola DSM 9546, a genome-scale metabolic model of Hugenholtzia roseola DSM 9546: 9 reactions and 12 genes.
The model file names no subsystems; reactions are grouped by the subsystem or pathway that their identifiers have in BiGG, VMH, KEGG or MetaCyc, so a group may be only a fragment of its pathway.

reaction | equation | compartment | EC | gene rule | PMID
Oxoglutarate dehydrogenase (dihydrolipoamide S-succinyltransferase) | CoA + S Succinyldihydrolipoamide → Succinyl-CoA + Dihydrolipoamide | cytosol | 2.3.1.61 | WP_027001225.1 | -
Succinyl-CoA synthetase (ADP-forming) | ATP + CoA + Succinate ⇌ ADP + Phosphate + Succinyl-CoA | cytosol | 6.2.1.5 | WP_027003342.1 and WP_027003680.1 | -
Fumarase | Fumarate + H2O ⇌ L-Malate | cytosol | 4.2.1.2 | WP_035756362.1 | -
Malate dehydrogenase | L-Malate + NAD+ ⇌ H+ + NADH + Oxaloacetate | cytosol | 1.1.1.37 | WP_027003575.1 or WP_027004008.1 | -
Citrate synthase | Acetyl-CoA + H2O + Oxaloacetate → Citrate + CoA + H+ | cytosol | 2.3.3.3 | WP_027001279.1 | -
Aconitase | Citrate ⇌ Isocitrate | cytosol | 4.2.1.3 | WP_027001958.1 | -
Isocitrate dehydrogenase (NADP) | Isocitrate + NADP+ ⇌ 2-Oxoglutarate + CO2 + NADPH | cytosol | 1.1.1.42 | WP_027002428.1 | -
2-Oxogluterate dehydrogenase | 2-Oxoglutarate + CoA + NAD+ → CO2 + NADH + Succinyl-CoA | cytosol | 2.3.1.61 | WP_027001225.1 and WP_027002360.1 and WP_027003503.1 | -
2 oxoglutarate decarboxylase | 2-Oxoglutarate + H+ → CO2 + Succinic semialdehyde | cytosol | 4.1.1.71 | WP_027001525.1 | -

Subsystem: Citric Acid Cycle